L-serine biosynthesis in Brevibacterium linens

Class: Amino-acid biosynthesis. Proteins placed by automatic annotation (unreviewed entries).

Sub-pathway: L-serine from 3-phospho-D-glycerate
Step 1 of 3: phosphoglycerate dehydrogenase (EC 1.1.1.95); 2-oxoglutarate reductase (EC 1.1.1.399). Genes: AE0388_2670 (A0A0B9A003)
  (2R)-3-phosphoglycerate + NAD(+) = 3-phosphooxypyruvate + NADH + H(+) [RHEA:12641]
  (R)-2-hydroxyglutarate + NAD(+) = 2-oxoglutarate + NADH + H(+) [RHEA:49612]
Step 2 of 3: phosphoserine transaminase (EC 2.6.1.52). Genes: serC (AE0388_1460, A0A0B9AQC0)
  O-phospho-L-serine + 2-oxoglutarate = 3-phosphooxypyruvate + L-glutamate [RHEA:14329]
  4-(phosphooxy)-L-threonine + 2-oxoglutarate = (R)-3-hydroxy-2-oxo-4-phosphooxybutanoate + L-glutamate [RHEA:16573]
Step 3 of 3: phosphoserine phosphatase (EC 3.1.3.3). Genes: AE0388_0959 (A0A0B9ARG3)
  O-phospho-D-serine + H2O = D-serine + phosphate [RHEA:24873]
  O-phospho-L-serine + H2O = L-serine + phosphate [RHEA:21208]
